Pathway: Pyrimidine metabolism - Shewanella youngdeokensis
KEGG pathway syou00240
Organism: Shewanella youngdeokensis (Prokaryotes > Bacteria > other Gammaproteobacteria > Shewanella)
Genes are placed on KEGG's reference pathway by orthology. The organism may not use every step.
Only part of this genome's gene assignments is listed here.
Class: Metabolism > Nucleotide metabolism

Pyrimidine ribonucleotide biosynthesis, UMP => UDP/UTP,CDP/CTP (module M00052, complete in this genome)
1) UMP <=> UDP. ATP + UMP <=> ADP + UDP (R00158, EC 2.7.4.22). Catalysed by uridylate kinase: pyrH (RGE70_12975).
2) UDP <=> UTP. ATP + UDP <=> ADP + UTP (R00156, EC 2.7.4.6). Catalysed by nucleoside-diphosphate kinase: ndk (RGE70_06470).
3) UTP => CTP. ATP + UTP + Ammonia <=> ADP + Orthophosphate + CTP (R00571, EC 6.3.4.2). Catalysed by CTP synthase: RGE70_04790. Alternatively: ATP + UTP + L-Glutamine + H2O <=> ADP + Orthophosphate + CTP + L-Glutamate (R00573, EC 6.3.4.2). Catalysed by CTP synthase: RGE70_04790.
4) CTP <=> CDP. ATP + CDP <=> ADP + CTP (R00570, EC 2.7.4.6). Catalysed by nucleoside-diphosphate kinase: ndk.

Pyrimidine deoxyribonucleotide biosynthesis, UDP => dTTP (module M00938, complete in this genome)
1) UDP => dUDP. dUDP + Thioredoxin disulfide + H2O <=> Thioredoxin + UDP (R02018, EC 1.17.4.1). Catalysed by ribonucleoside-diphosphate reductase alpha chain: nrdA (RGE70_08735); ribonucleoside-diphosphate reductase beta chain: nrdB (RGE70_08730).
2) dUDP <=> dUTP. ATP + dUDP <=> ADP + dUTP (R02331, EC 2.7.4.6). Catalysed by nucleoside-diphosphate kinase: ndk.
3) dUTP => dUMP. dUTP + H2O <=> dUMP + Diphosphate (R02100, EC 3.6.1.23). Catalysed by dUTP diphosphatase: dut (RGE70_17150).
4) dUMP => dTMP. Reaction R02101 or R06613.
5) dTMP => dTDP. ATP + dTMP <=> ADP + dTDP (R02094, EC 2.7.4.9). Catalysed by dTMP kinase: tmk (RGE70_10610).
6) dTDP <=> dTTP. ATP + dTDP <=> ADP + dTTP (R02093, EC 2.7.4.6). Catalysed by nucleoside-diphosphate kinase: ndk.

Deoxyribonucleotide biosynthesis, ADP/GDP/CDP/UDP => dATP/dGTP/dCTP/dUTP (module M00053, complete in this genome)
1) ADP => dADP. dADP + Thioredoxin disulfide + H2O <=> Thioredoxin + ADP (R02017, EC 1.17.4.1). Catalysed by ribonucleoside-diphosphate reductase alpha chain: nrdA; ribonucleoside-diphosphate reductase beta chain: nrdB.
2) dADP => dATP. ATP + dADP <=> ADP + dATP (R01137, EC 2.7.4.6). Catalysed by nucleoside-diphosphate kinase: ndk.
3) New starting compound: GDP => dGDP. dGDP + Thioredoxin disulfide + H2O <=> GDP + Thioredoxin (R02019, EC 1.17.4.1). Catalysed by ribonucleoside-diphosphate reductase alpha chain: nrdA; ribonucleoside-diphosphate reductase beta chain: nrdB.
4) dGDP => dGTP. ATP + dGDP <=> ADP + dGTP (R01857, EC 2.7.4.6). Catalysed by nucleoside-diphosphate kinase: ndk.
5) New starting compound: CDP => dCDP. dCDP + Thioredoxin disulfide + H2O <=> Thioredoxin + CDP (R02024, EC 1.17.4.1). Catalysed by ribonucleoside-diphosphate reductase alpha chain: nrdA; ribonucleoside-diphosphate reductase beta chain: nrdB.
6) dCDP <=> dCTP. ATP + dCDP <=> ADP + dCTP (R02326, EC 2.7.4.6). Catalysed by nucleoside-diphosphate kinase: ndk.
7) New starting compound: UDP => dUDP. Reaction R02018 (nrdA, nrdB), as in step 1 of module M00938.
8) dUDP <=> dUTP. Reaction R02331 (ndk), as in step 2 of module M00938.

De novo pyrimidine biosynthesis, glutamine (+ PRPP) => UMP (module M00051, partly present)
1) L-Glutamine => Carbamoyl phosphate. 2 ATP + L-Glutamine + HCO3- + H2O <=> 2 ADP + Orthophosphate + L-Glutamate + Carbamoyl phosphate (R00575, EC 6.3.5.5). Catalysed by carbamoyl-phosphate synthase large subunit: carB (RGE70_04070); carbamoyl-phosphate synthase small subunit: carA (RGE70_04065).
2) Carbamoyl phosphate => N-Carbamoyl-L-aspartate. Reaction R01397.
3) N-Carbamoyl-L-aspartate <=> (S)-Dihydroorotate. (S)-Dihydroorotate + H2O <=> N-Carbamoyl-L-aspartate (R01993, EC 3.5.2.3). Catalysed by dihydroorotase: pyrC (RGE70_02815).
4) (S)-Dihydroorotate <=> Orotate. (S)-Dihydroorotate + Quinone <=> Orotate + Hydroquinone (R01868, EC 1.3.5.2). Catalysed by dihydroorotate dehydrogenase: pyrD (RGE70_10510).
5) Orotate + 5-Phospho-alpha-D-ribose 1-diphosphate <=> Orotidine 5'-phosphate. Orotidine 5'-phosphate + Diphosphate <=> Orotate + 5-Phospho-alpha-D-ribose 1-diphosphate (R01870, EC 2.4.2.10). Catalysed by orotate phosphoribosyltransferase: pyrE (RGE70_17170).
6) Orotidine 5'-phosphate => UMP. Orotidine 5'-phosphate <=> UMP + CO2 (R00965, EC 4.1.1.23). Catalysed by orotidine-5'-phosphate decarboxylase: pyrF (RGE70_08800).

Further reactions
  Uracil => UMP. UMP + Diphosphate <=> Uracil + 5-Phospho-alpha-D-ribose 1-diphosphate (R00966, EC 2.4.2.9). Catalysed by uracil phosphoribosyltransferase: upp (RGE70_06860).
  UMP => Uridine. UMP + H2O <=> Uridine + Orthophosphate (R00963, EC 3.1.3.5). Catalysed by 5'/3'-nucleotidase: surE (RGE70_04820); 5'-nucleotidase / UDP-sugar diphosphatase: ushA (RGE70_01510).
  Uridine => UMP. ATP + Uridine <=> ADP + UMP (R00964, EC 2.7.1.48). Catalysed by uridine kinase: udk (RGE70_10625).
  UMP => Uracil. UMP + H2O <=> Uracil + D-Ribose 5-phosphate (R12955, EC 3.2.2.10). Catalysed by pyrimidine/purine-5'-nucleotide nucleosidase: ppnN (RGE70_13110).
  Uridine => UMP. UTP + Uridine <=> UDP + UMP (R00967). Catalysed by uridine kinase: udk.
  Uridine => UMP. GTP + Uridine <=> GDP + UMP (R00968, EC 2.7.1.48). Catalysed by uridine kinase: udk.
  Uridine => UMP. ITP + Uridine <=> IDP + UMP (R00970). Catalysed by uridine kinase: udk.
  Uridine => Uracil. Uridine + H2O <=> Uracil + D-Ribose (R01080, EC 3.2.2.3, 3.2.2.8). Catalysed by pyrimidine-specific ribonucleoside hydrolase: rihA (RGE70_14215).
  Uridine <=> Uracil. Uridine + Orthophosphate <=> Uracil + alpha-D-Ribose 1-phosphate (R01876, EC 2.4.2.3). Catalysed by uridine phosphorylase: udp (RGE70_01310).
  Uridine => UMP. dGTP + Uridine <=> dGDP + UMP (R01880). Catalysed by uridine kinase: udk.
  Uridine => UMP. dTTP + Uridine <=> dTDP + UMP (R02097). Catalysed by uridine kinase: udk.
  Uridine => UMP. dCTP + Uridine <=> dCDP + UMP (R02327). Catalysed by uridine kinase: udk.
  Uridine => UMP. dUTP + Uridine <=> dUDP + UMP (R02332). Catalysed by uridine kinase: udk.
  dUMP => dUDP. ATP + dUMP <=> ADP + dUDP (R02098, EC 2.7.4.9). Catalysed by dTMP kinase: tmk.
  dUMP => Deoxyuridine. dUMP + H2O <=> Deoxyuridine + Orthophosphate (R02102, EC 3.1.3.5, 3.1.3.89). Catalysed by 5'/3'-nucleotidase: surE; 5'-deoxynucleotidase: yfbR (RGE70_09830); 5'-nucleotidase / UDP-sugar diphosphatase: ushA.
  Deoxyuridine <=> Uracil. Deoxyuridine + Orthophosphate <=> Uracil + 2-Deoxy-D-ribose 1-phosphate (R02484, EC 2.4.2.3, 2.4.2.4). Catalysed by uridine phosphorylase: udp; thymidine phosphorylase: deoA (RGE70_04195).
  dTMP => Thymidine. dTMP + H2O <=> Thymidine + Orthophosphate (R01569, EC 3.1.3.5, 3.1.3.89). Catalysed by 5'/3'-nucleotidase: surE; 5'-deoxynucleotidase: yfbR; 5'-nucleotidase / UDP-sugar diphosphatase: ushA.
  dTMP => Thymine. dTMP + H2O <=> Thymine + 2-Deoxy-D-ribose 1-phosphate (R12956, EC 3.2.2.10). Catalysed by pyrimidine/purine-5'-nucleotide nucleosidase: ppnN.
  Thymidine <=> Thymine + 2-Deoxy-D-ribose 1-phosphate. Thymidine + Orthophosphate <=> Thymine + 2-Deoxy-D-ribose 1-phosphate (R01570, EC 2.4.2.4). Catalysed by thymidine phosphorylase: deoA.
  dTTP => dTMP. dTTP + H2O <=> dTMP + Diphosphate (R11323, EC 3.6.1.9). Catalysed by nucleoside triphosphate diphosphatase: mazG (RGE70_04785).
  UTP => UMP. UTP + H2O <=> UMP + Diphosphate (R00662, EC 3.6.1.9). Catalysed by nucleoside triphosphate diphosphatase: mazG.
  UTP => dUTP. UTP + Formate <=> dUTP + CO2 + H2O (R11635, EC 1.1.98.6). Catalysed by ribonucleoside-triphosphate reductase (formate): nrdD (RGE70_11950).
  CTP => CMP. CTP + H2O <=> CMP + Diphosphate (R00515, EC 3.6.1.9). Catalysed by nucleoside triphosphate diphosphatase: mazG.
  CMP => Cytosine. CMP + H2O <=> Cytosine + D-Ribose 5-phosphate (R00510, EC 3.2.2.10). Catalysed by pyrimidine/purine-5'-nucleotide nucleosidase: ppnN.
  Cytidine => CMP. ATP + Cytidine <=> ADP + CMP (R00513, EC 2.7.1.48). Catalysed by uridine kinase: udk.
  CMP => Cytidine. CMP + H2O <=> Cytidine + Orthophosphate (R00511, EC 3.1.3.5). Catalysed by 5'/3'-nucleotidase: surE; 5'-nucleotidase / UDP-sugar diphosphatase: ushA.
  Cytidine => CMP. UTP + Cytidine <=> UDP + CMP (R00516). Catalysed by uridine kinase: udk.
  CMP <=> CDP. ATP + CMP <=> ADP + CDP (R00512, EC 2.7.4.25). Catalysed by CMP/dCMP kinase: cmk (RGE70_08775).
  dCMP => Deoxycytidine. dCMP + H2O <=> Deoxycytidine + Orthophosphate (R01664, EC 3.1.3.5, 3.1.3.89). Catalysed by 5'/3'-nucleotidase: surE; 5'-deoxynucleotidase: yfbR; 5'-nucleotidase / UDP-sugar diphosphatase: ushA.
  dCMP <=> dCDP. ATP + dCMP <=> ADP + dCDP (R01665, EC 2.7.4.25). Catalysed by CMP/dCMP kinase: cmk.
  2'-Deoxy-5-hydroxymethylcytidine-5'-diphosphate => 2'-Deoxy-5-hydroxymethylcytidine-5'-triphosphate. 2'-Deoxy-5-hydroxymethylcytidine-5'-diphosphate + ATP <=> 2'-Deoxy-5-hydroxymethylcytidine-5'-triphosphate + ADP (R00139, EC 2.7.4.6). Catalysed by nucleoside-diphosphate kinase: ndk.
  Deoxycytidine => Deoxyuridine. Deoxycytidine + H2O <=> Deoxyuridine + Ammonia (R02485, EC 3.5.4.5). Catalysed by cytidine deaminase: cdd (RGE70_07385).
  Cytidine => CMP. GTP + Cytidine <=> GDP + CMP (R00517, EC 2.7.1.48). Catalysed by uridine kinase: udk.
  Cytidine => CMP. dATP + Cytidine <=> dADP + CMP (R01548). Catalysed by uridine kinase: udk.
  Cytidine => Uridine. Cytidine + H2O <=> Uridine + Ammonia (R01878, EC 3.5.4.5). Catalysed by cytidine deaminase: cdd.
  Cytidine => CMP. dGTP + Cytidine <=> dGDP + CMP (R02091). Catalysed by uridine kinase: udk.
  Cytidine => Cytosine. Cytidine + H2O <=> Cytosine + D-Ribose (R02137, EC 3.2.2.8). Catalysed by pyrimidine-specific ribonucleoside hydrolase: rihA.
  Cytidine => CMP. dCTP + Cytidine <=> dCDP + CMP (R02371). Catalysed by uridine kinase: udk.
  Cytidine => CMP. dUTP + Cytidine <=> dUDP + CMP (R02372). Catalysed by uridine kinase: udk.
  CTP => dCTP. CTP + Formate <=> dCTP + CO2 + H2O (R11636, EC 1.1.98.6). Catalysed by ribonucleoside-triphosphate reductase (formate): nrdD.
  3'-UMP => Uridine. 3'-UMP + H2O <=> Uridine + Orthophosphate (R01877, EC 3.1.3.6). Catalysed by 5'/3'-nucleotidase: surE.
  3'-CMP => Cytidine. 3'-CMP + H2O <=> Cytidine + Orthophosphate (R02370, EC 3.1.3.6). Catalysed by 5'/3'-nucleotidase: surE.

Modules complete in this genome
  Pyrimidine ribonucleotide biosynthesis, UMP => UDP/UTP,CDP/CTP (M00052)
  Deoxyribonucleotide biosynthesis, ADP/GDP/CDP/UDP => dATP/dGTP/dCTP/dUTP (M00053)
  Pyrimidine deoxyribonucleotide biosynthesis, UDP => dTTP (M00938)
